# Protein modification > phosphorylation > TKL protein kinase superfamily > protein kinase (LRR-III)

Organism: Chenopodium quinoa
Source: MapMan bin assignment (MapMan store resource 546)

Genes assigned to this bin (43):
- aur62043829-ra
- aur62037367-ra
- aur62024367-ra
- aur62032545-ra
- aur62029793-ra
- aur62012316-ra
- aur62037295-ra
- aur62038253-ra
- aur62033423-ra
- aur62038806-ra
- aur62025295-ra
- aur62011615-ra
- aur62039085-ra
- aur62030534-ra
- aur62030761-ra
- aur62024134-ra
- aur62006438-ra
- aur62001233-ra
- aur62001318-ra
- aur62002240-ra
- aur62022956-ra
- aur62038722-ra
- aur62025964-ra
- aur62027982-ra
- aur62002811-ra
- aur62025700-ra
- aur62019796-ra
- aur62028301-ra
- aur62016431-ra
- aur62037896-ra
- aur62033602-ra
- aur62018220-ra
- aur62030581-ra
- aur62014120-ra
- aur62038769-ra
- aur62019115-ra
- aur62008885-ra
- aur62015452-ra
- aur62011047-ra
- aur62038958-ra
- aur62010797-ra
- aur62031481-ra
- aur62021052-ra

Identifier: 18.4.1.3
Parent bin: Protein modification > phosphorylation > TKL protein kinase superfamily
